Type X secretion system in Catalinimonas niigatensis NBRC 109829

Genome GCF_030506285.1 (Bacteroidota); 1 of 6 orthologous groups present.

- ZliS, Type X secretion system component, combines lysozyme-like N-acetylmuramidase GH108 and peptidoglycan hydrolase domains (COG3926): PZB72_RS19950 (WP_302250019.1, 186 aa), PZB72_RS23455 (WP_302251248.1, 186 aa)
Not found in this genome: ChiW (COG6077), ChiX (COG6078), ChiY (COG6079), ChiZ (COG6080), LydA (COG6081)
